N(7)-methylguanine-tRNA biosynthesis in Mycoplana azooxidifex

Class: tRNA modification. Proteins placed by automatic annotation (unreviewed entries).

Member: tRNA (guanine(46)-N(7))-methyltransferase (EC 2.1.1.33). Genes: trmB (GGQ64_001464, A0A7W6D8Q1)
  guanosine(46) in tRNA + S-adenosyl-L-methionine = N(7)-methylguanosine(46) in tRNA + S-adenosyl-L-homocysteine [RHEA:42708]
